# PSMD2
Organism: Homo sapiens
Evidence: text mining, prediction, high-throughput screens or automatic expansion of pathway diagrams; not curated as such by hand
Identifier: Q13200
Protein name: 26S proteasome non-ATPase regulatory subunit 2

Text-mined or predicted regulation:
1. E2F4 (Transcription factor E2F4) regulates transcription of PSMD2 [ARACNe-GTEx, HTRIdb, PAZAR, DoRothEA confidence D; PMID 17531812]
2. Transcription factors without a cited paper, each regulates transcription of PSMD2: E2F1, ETS1 [PAZAR, DoRothEA confidence D]